Receptor: sstr1a
Organism: Danio rerio

Ligands in cell-cell communication lists:
1. sst1.1: listed by CellChatDB, ConnectomeDB2025; SOMATOSTATIN signalling; secreted signaling; KEGG: mmu04080; inferred from the human pair; PMID 1346068
2. cenps: listed by CellChatDB; SOMATOSTATIN signalling; secreted signaling; KEGG: mmu04080
3. sst1.2: listed by CellChatDB; SOMATOSTATIN signalling; secreted signaling; KEGG: mmu04080
4. sst6.1: listed by ConnectomeDB2025; inferred from the human pair; PMID 9125122, 9650799